Aacs
Organism: Rattus norvegicus (translated from human by orthology)
Evidence: text mining, prediction, high-throughput screens or automatic expansion of pathway diagrams; not curated as such by hand
Identifier: Q9JMI1
Protein name: Acetoacetyl-CoA synthetase

Text-mined or predicted regulation:
1. Sp1 (Transcription factor Sp1) induces transcription of Aacs [ExTRI; PMID 20102333]
2. Transcription factors without a cited paper, each regulates transcription of Aacs: A0A8I5ZMQ8, Egr1, Esr1, Fos, Tfap2c, Zfp263 [PAZAR, DoRothEA confidence D]; Eomes, Mafb, Mnt [ReMap, DoRothEA confidence D]; Foxa1 [HOCOMOCO, JASPAR, PAZAR, DoRothEA confidence C]